NAD biosynthesis in Murdochiella vaginalis Marseille-P2341T

Genome GCF_900119705.1 (Tissierellia); 4 of 9 orthologous groups present.

- PncB, Nicotinate phosphoribosyltransferase (COG1488; EC 6.3.4.21): BN8034_RS01055 (WP_071704977.1, 484 aa)
- NadD, Nicotinate mononucleotide adenylyltransferase (COG1057; EC 2.7.7.18): BN8034_RS06190 (WP_071705776.1, 421 aa)
- NadE, NAD+ synthase (COG0171; EC 6.3.1.5): BN8034_RS00380 (WP_071704861.1, 613 aa)
- PncC, Nicotinamide mononucleotide deamidase (COG1546; EC 3.5.1.42): BN8034_RS01030 (WP_071704973.1, 413 aa)
Not found in this genome: NadB (COG0029), NadA (COG0379), NadC (COG0157), NadR (COG1056), NadR3 (COG3172)
